Organism: Mus musculus (translated from human by orthology)
Evidence: text mining, prediction, high-throughput screens or automatic expansion of pathway diagrams; not curated as such by hand

Text-mined or predicted regulation:
1. Hif1a (Hypoxia-inducible factor 1-alpha) regulates transcription of [this gene product] [PAZAR, DoRothEA confidence D; PMID 19828020]
2. Transcription factors without a cited paper, each regulates transcription of [this gene product]: Ctcf, Egr1, Esr1, Foxa1, Gata2, Gata3, Mitf, Prdm14, Sox2, Stat1, Tfap2c, Znf263 [PAZAR, DoRothEA confidence D]; Tp63 [ARACNe-GTEx, ReMap, DoRothEA confidence C]; Znf750 [ReMap, DoRothEA confidence D]

Target: Clxn
Identifier: Q9D3N2
Protein name: Calaxin